A KEGG organism pathway
Organism: Mus caroli (Ryukyu mouse) (Eukaryotes > Animals > Mammals > Rodents) (part 2 of 2)
Projected from a reference pathway through KEGG orthologs, so not all of it need apply to this organism.

## Genes
* Crebbp (110311224): CREB-binding protein isoform X1 [K04498; EC 2.3.1.48]
* Smad2 (110284497): mothers against decapentaplegic homolog 2 isoform X1 [K04500]
* Smad4 (110284933): mothers against decapentaplegic homolog 4 isoform X1 [K04501]
* Ccnd1 (110298189): G1/S-specific cyclin-D1 isoform X1 [K04503]
* Ppard (110312544): peroxisome proliferator-activated receptor delta [K04504]
* 110292411: transforming protein RhoA [K04513]
* Rhoa (110302438): transforming protein RhoA [K04513]
* Rock1 (110284478): rho-associated protein kinase 1 isoform X1 [K04514; EC 2.7.11.39]
* Camk2a (110284502): calcium/calmodulin-dependent protein kinase type II subunit alpha isoform X1 [K04515; EC 2.7.11.17]
* Camk2d (110290827): calcium/calmodulin-dependent protein kinase type II subunit delta isoform X3 [K04515; EC 2.7.11.17]
* Camk2b (110305925): calcium/calmodulin-dependent protein kinase type II subunit beta isoform X5 [K04515; EC 2.7.11.17]
* Camk2g (110309790): calcium/calmodulin-dependent protein kinase type II subunit gamma isoform X5 [K04515; EC 2.7.11.17]
* Gnb1 (110292306): guanine nucleotide-binding protein G(I)/G(S)/G(T) subunit beta-1 [K04536]
* Gnb2 (110294718): guanine nucleotide-binding protein G(I)/G(S)/G(T) subunit beta-2 [K04537]
* Gnb4 (110290992): guanine nucleotide-binding protein subunit beta-4 isoform X1 [K04538]
* Gnb5 (110301552): guanine nucleotide-binding protein subunit beta-5 [K04539]
* Gng3 (110285794): guanine nucleotide-binding protein G(I)/G(S)/G(O) subunit gamma-3 [K04540]
* Gng4 (110308267): guanine nucleotide-binding protein G(I)/G(S)/G(O) subunit gamma-4 [K04541]
* Gng5 (110291468): guanine nucleotide-binding protein G(I)/G(S)/G(O) subunit gamma-5 [K04542]
* Gng7 (110303682): guanine nucleotide-binding protein G(I)/G(S)/G(O) subunit gamma-7 [K04543]
* Gng8 (110299246): guanine nucleotide-binding protein G(I)/G(S)/G(O) subunit gamma-8 [K04544]
* Gng10 (110292758): guanine nucleotide-binding protein G(I)/G(S)/G(O) subunit gamma-10 [K04545]
* Gng11 (110296688): guanine nucleotide-binding protein G(I)/G(S)/G(O) subunit gamma-11 [K04546]
* Gng13 (110283696): guanine nucleotide-binding protein G(I)/G(S)/G(O) subunit gamma-13 [K04547]
* Gngt1 (110296864): guanine nucleotide-binding protein G(T) subunit gamma-T1 [K04548]
* Gngt2 (110305185): guanine nucleotide-binding protein G(I)/G(S)/G(O) subunit gamma-T2 [K04549]
* Bcl2l1 (110288823): bcl-2-like protein 1 [K04570]
* Gnai3 (110290775): guanine nucleotide-binding protein G(k) subunit alpha [K04630]
* Gnai1 (110294623): guanine nucleotide-binding protein G(i) subunit alpha-1 [K04630]
* Gnai2 (110301809): guanine nucleotide-binding protein G(i) subunit alpha-2 [K04630]
* Gnas (110308282): guanine nucleotide-binding protein G(s) subunit alpha isoforms XLas isoform X1 [K04632]
* 110308334: neuroendocrine secretory protein 55 [K04632]
* 110285306: guanine nucleotide-binding protein G(q) subunit alpha isoform X1 [K04634]
* Gna11 (110303103): guanine nucleotide-binding protein subunit alpha-11 [K04635]
* Gna13 (110304818): guanine nucleotide-binding protein subunit alpha-13 isoform X1 [K04639]
* Bmp4 (110309274): bone morphogenetic protein 4 [K04662]
* Tgfbr1 (110292408): TGF-beta receptor type-1 isoform X1 [K04674; EC 2.7.11.30]
* Sp1 (110310111): transcription factor Sp1 [K04684]
* Cdkn2b (110292822): cyclin-dependent kinase 4 inhibitor B [K04685]
* Ifng (110303854): interferon gamma [K04687]
* Rps6kb2 (110285417): ribosomal protein S6 kinase beta-2 isoform X1 [K04688; EC 2.7.11.1]
* Rps6kb1 (110304919): ribosomal protein S6 kinase beta-1 isoform X1 [K04688; EC 2.7.11.1]
* Stat3 (110306201): signal transducer and activator of transcription 3 isoform X1 [K04692]
* Pim1 (110283652): serine/threonine-protein kinase pim-1 [K04702; EC 2.7.11.1]
* Cbl (110301174): E3 ubiquitin-protein ligase CBL isoform X1 [K04707; EC 2.3.2.27]
* Xiap (110286671): E3 ubiquitin-protein ligase XIAP isoform X1 [K04725; EC 2.3.2.27]
* Nfkbia (110306864): NF-kappa-B inhibitor alpha [K04734]
* Rela (110285703): transcription factor p65 [K04735]
* 110306329: interleukin 3 [K04736]
* 110309476: interleukin-3 receptor subunit alpha isoform X5 [K04737]
* 110310449: interleukin-3 receptor class 2 subunit beta [K04738]
* 110310481: cytokine receptor common subunit beta [K04738]
* Il6r (110291421): interleukin-6 receptor subunit alpha isoform X1 [K05055]
* Il6st (110307804): interleukin-6 receptor subunit beta [K05060]
* Csf3r (110293219): granulocyte colony-stimulating factor receptor isoform X1 [K05061]
* Il12rb1 (110300406): interleukin-12 receptor subunit beta-1 [K05063]
* Il12rb2 (110296634): interleukin-12 receptor subunit beta-2 [K05064]
* Il23r (110296994): interleukin-23 receptor [K05065]
* 110285238: granulocyte-macrophage colony-stimulating factor receptor subunit alpha isoform X2 [K05066]
* Il5ra (110296992): interleukin-5 receptor subunit alpha isoform X1 [K05067]
* Il2ra (110289347): interleukin-2 receptor subunit alpha [K05068]
* Il2rb (110310694): interleukin-2 receptor subunit beta [K05069]
* Il2rg (110286942): cytokine receptor common subunit gamma isoform X1 [K05070]
* Il4r (110299093): interleukin-4 receptor subunit alpha isoform X1 [K05071]
* Il7r (110310926): interleukin-7 receptor subunit alpha isoform X1 [K05072]
* Il15ra (110312676): interleukin-15 receptor subunit alpha isoform X1 [K05074]
* Il13ra1 (110286727): interleukin-13 receptor subunit alpha-1 [K05076]
* Epor (110301928): erythropoietin receptor isoform X1 [K05079]
* Erbb2 (110304771): receptor tyrosine-protein kinase erbB-2 [K05083; EC 2.7.10.1]
* Igf1r (110297825): insulin-like growth factor 1 receptor isoform X2 [K05087; EC 2.7.10.1]
* Pdgfrb (110284880): platelet-derived growth factor receptor beta isoform X2 [K05089; EC 2.7.10.1]
* Csf1r (110285184): macrophage colony-stimulating factor 1 receptor [K05090; EC 2.7.10.1]
* Kit (110294693): mast/stem cell growth factor receptor Kit isoform X1 [K05091; EC 2.7.10.1]
* Flt3 (110294537): receptor-type tyrosine-protein kinase FLT3 [K05092; EC 2.7.10.1]
* Fgfr2 (110299396): fibroblast growth factor receptor 2 isoform X1 [K05093; EC 2.7.10.1]
* Fgfr3 (110293909): fibroblast growth factor receptor 3 isoform X8 [K05094; EC 2.7.10.1]
* Fgfr4 (110307648): fibroblast growth factor receptor 4 isoform X1 [K05095; EC 2.7.10.1]
* Flt4 (110304471): vascular endothelial growth factor receptor 3 [K05097; EC 2.7.10.1]
* Met (110295947): hepatocyte growth factor receptor isoform X2 [K05099; EC 2.7.10.1]
* Alk (110312131): ALK tyrosine kinase receptor [K05119; EC 2.7.10.1]
* Ret (110295751): proto-oncogene tyrosine-protein kinase receptor Ret [K05126; EC 2.7.10.1]
* Ifnar1 (110311756): interferon alpha/beta receptor 1 [K05130]
* Ifnar2 (110311924): interferon alpha/beta receptor 2 isoform X2 [K05131]
* Ifngr1 (110303040): interferon gamma receptor 1 [K05132]
* Ifngr2 (110311588): interferon gamma receptor 2 [K05133]
* Il6 (110295330): interleukin-6 [K05405]
* Il12a (110291699): interleukin-12 subunit alpha [K05406]
* 110288626: interferon alpha [K05414]
* 110288627: interferon alpha [K05414]
* 110288628: interferon alpha [K05414]
* 110292605: interferon alpha [K05414]
* 110292939: interferon alpha [K05414]
* 110292945: interferon alpha [K05414]
* 110292969: interferon alpha [K05414]
* 110292975: interferon alpha [K05414]
* 110292981: interferon alpha [K05414]
* 110293011: interferon alpha [K05414]
* 110293017: interferon alpha [K05414]
* 110293025: interferon alpha [K05414]
* 110293074: interferon alpha [K05414]
* Il12b (110304465): interleukin-12 subunit beta [K05425]
* Il23a (110303939): interleukin-23 subunit alpha [K05426]
* Il5 (110306171): interleukin 5 [K05428]
* Il2 (110291180): interleukin-2 [K05429]
* Il4 (110306003): interleukin 4 [K05430]
* Il7 (110290996): interleukin 7 [K05431]
* Il15 (110300342): interleukin-15 isoform X1 [K05433]
* Il13 (110306320): interleukin 13 [K05435]
* Epo (110295387): erythropoietin isoform X1 [K05437]
* Vegfa (110284402): vascular endothelial growth factor A isoform X1 [K05448]
* Vegfd (110287326): vascular endothelial growth factor D [K05449]
* Vegfc (110300171): vascular endothelial growth factor C [K05449]
* Flt3lg (110297597): fms-related tyrosine kinase 3 ligand isoform X1 [K05454]
* Igf1 (110304009): insulin-like growth factor I isoform X1 [K05459]
* Hgf (110294216): hepatocyte growth factor isoform X1 [K05460]
* Kitlg (110302981): kit ligand isoform X1 [K05461]
* Lamc1 (110311961): laminin subunit gamma-1 [K05635]
* Lamb1 (110306938): laminin subunit beta-1 isoform X1 [K05636]
* Lama2 (110302840): laminin subunit alpha-2 isoform X3 [K05637]
* Lama1 (110312520): laminin subunit alpha-1 isoform X1 [K05637]
* Nfe2l2 (110289412): nuclear factor erythroid 2-related factor 2 isoform X1 [K05638]
* Cdh1 (110300286): cadherin-1 [K05689]
* Ctnna1 (110284850): catenin alpha-1 isoform X1 [K05691]
* Ctnna2 (110295850): catenin alpha-2 isoform X1 [K05691]
* Ctnna3 (110302662): catenin alpha-3 isoform X1 [K05691]
* Fn1 (110283623): fibronectin isoform X1 [K05717]
* Itgb1 (110299930): integrin beta-1 isoform X2 [K05719]
* Ptk2 (110310271): focal adhesion kinase 1 isoform X6 [K05725; EC 2.7.10.2]
* Plcb3 (110285320): 1-phosphatidylinositol 4,5-bisphosphate phosphodiesterase beta-3 isoform X1 [K05858; EC 3.1.4.11]
* Plcb2 (110286326): 1-phosphatidylinositol 4,5-bisphosphate phosphodiesterase beta-2 [K05858; EC 3.1.4.11]
* Plcb4 (110290514): 1-phosphatidylinositol 4,5-bisphosphate phosphodiesterase beta-4 isoform X1 [K05858; EC 3.1.4.11]
* Plcb1 (110308867): 1-phosphatidylinositol 4,5-bisphosphate phosphodiesterase beta-1 isoform X2 [K05858; EC 3.1.4.11]
* Plcg2 (110300336): 1-phosphatidylinositol 4,5-bisphosphate phosphodiesterase gamma-2 isoform X1 [K05859; EC 3.1.4.11]
* Dll1 (110283771): delta [K06051]
* Dll4 (110284642): delta [K06051]
* Dll3 (110298934): delta [K06051]
* Jag1 (110310272): protein jagged-1 [K06052]
* Hes1 (110311640): transcription factor HES-1 [K06054]
* Hes5 (110293657): transcription factor HES-5 [K06055]
* Hdac1 (110292292): histone deacetylase 1 isoform X1 [K06067; EC 3.5.1.98]
* Hdac2 (110302836): histone deacetylase 2 [K06067; EC 3.5.1.98]
* Ptch1 (110307775): protein patched homolog 1 isoform X1 [K06225]
* Smo (110296420): smoothened homolog [K06226]
* Sufu (110285570): suppressor of fused homolog isoform X1 [K06229]
* Gli3 (110308037): transcriptional activator GLI3 [K06230]
* Hhip (110300050): hedgehog-interacting protein isoform X1 [K06231]
* Col4a5 (110286219): collagen alpha-5(IV) chain isoform X2 [K06237]
* Col4a6 (110286404): collagen alpha-6(IV) chain isoform X1 [K06237]
* Col4a3 (110289599): collagen alpha-3(IV) chain [K06237]
* Col4a4 (110295504): collagen alpha-4(IV) chain [K06237]
* Col4a1 (110299671): collagen alpha-1(IV) chain [K06237]
* Col4a2 (110299672): collagen alpha-2(IV) chain [K06237]
* Lama3 (110285111): LOW QUALITY PROTEIN: laminin subunit alpha-3 [K06240]
* Lama4 (110302955): laminin subunit alpha-4 [K06241]
* Lamb2 (110301253): laminin subunit beta-2 [K06243]
* Lamb3 (110305044): laminin subunit beta-3 isoform X1 [K06244]
* Lamc2 (110300039): laminin subunit gamma-2 [K06246]
* Lamc3 (110312505): laminin subunit gamma-3 isoform X2 [K06247]
* Itga2b (110304761): integrin alpha-IIb [K06476]
* Itga2 (110308074): integrin alpha-2 isoform X2 [K06481]
* Itga3 (110304308): integrin alpha-3 [K06482]
* Itga6 (110285509): integrin alpha-6 isoform X2 [K06485]
* Itgav (110311058): integrin alpha-V isoform X1 [K06487]
* Rb1 (110309179): retinoblastoma-associated protein [K06618]
* Abl1 (110289525): tyrosine-protein kinase ABL1 isoform X1 [K06619; EC 2.7.10.2]
* E2f3 (110308034): transcription factor E2F3 isoform X1 [K06620]
* 110293174: cyclin-dependent kinase inhibitor 2A [K06621]
* Cdkn1b (110296846): cyclin-dependent kinase inhibitor 1B [K06624]
* Cdkn1a (110283679): cyclin-dependent kinase inhibitor 1 [K06625]
* Ccne2 (110292124): G1/S-specific cyclin-E2 isoform X1 [K06626]
* Ccne1 (110298604): G1/S-specific cyclin-E1 [K06626]
* Ccna2 (110291472): cyclin-A2 [K06627]
* Ccna1 (110291693): cyclin-A1 isoform X1 [K06627]
* Mdm2 (110303712): E3 ubiquitin-protein ligase Mdm2 [K06643; EC 2.3.2.27]
* Dcc (110284757): deleted in colorectal carcinoma [K06765]
* Foxo1 (110291168): forkhead box protein O1 [K07201]
* Mtor (110292680): serine/threonine-protein kinase mTOR [K07203; EC 2.7.11.1]
* Ikbkb (110300158): inhibitor of nuclear factor kappa-B kinase subunit beta [K07209; EC 2.7.11.10]
* Ikbkg (110287188): NF-kappa-B essential modulator isoform X4 [K07210]
* Slc2a1 (110292203): solute carrier family 2, facilitated glucose transporter member 1 [K07299]
* Arhgef12 (110301221): rho guanine nucleotide exchange factor 12 isoform X2 [K07532]
* Gnb3 (110295995): guanine nucleotide-binding protein G(I)/G(S)/G(T) subunit beta-3 [K07825]
* Gng2 (110309306): guanine nucleotide-binding protein G(I)/G(S)/G(O) subunit gamma-2 [K07826]
* Kras (110296194): GTPase KRas isoform X1 [K07827]
* Nras (110290873): GTPase NRas [K07828]
* Rala (110308275): ras-related protein Ral-A [K07834]
* Ralb (110291027): ras-related protein Ral-B [K07835]
* Rac2 (110310226): ras-related C3 botulinum toxin substrate 2 [K07860]
* Rac3 (110305163): ras-related C3 botulinum toxin substrate 3 isoform X1 [K07861]
* Rassf5 (110293075): ras association domain-containing protein 5 isoform X1 [K08015]
* Adcy1 (110305998): adenylate cyclase type 1 [K08041; EC 4.6.1.1]
* Adcy2 (110307661): adenylate cyclase type 2 [K08042; EC 4.6.1.1]
* Adcy3 (110306494): adenylate cyclase type 3 isoform X2 [K08043; EC 4.6.1.1]
* Adcy4 (110309267): adenylate cyclase type 4 [K08044; EC 4.6.1.1]
* Adcy5 (110311373): adenylate cyclase type 5 [K08045; EC 4.6.1.1]
* Adcy6 (110310126): adenylate cyclase type 6 isoform X5 [K08046; EC 4.6.1.1]
* Adcy7 (110299719): adenylate cyclase type 7 isoform X1 [K08047; EC 4.6.1.1]
* Adcy8 (110310371): adenylate cyclase type 8 isoform X1 [K08048; EC 4.6.1.1]
* Adcy9 (110311555): adenylate cyclase type 9 isoform X2 [K08049; EC 4.6.1.1]
* Hif1a (110306746): hypoxia-inducible factor 1-alpha isoform X5 [K08268]
* Runx1 (110311558): runt-related transcription factor 1 isoform X1 [K08367]
* Lpar5 (110297038): lysophosphatidic acid receptor 5 [K08390]
* Rxra (110308122): retinoic acid receptor RXR-alpha isoform X1 [K08524]
* Rxrb (110312146): retinoic acid receptor RXR-beta isoform X3 [K08525]
* Rxrg (110290588): retinoic acid receptor RXR-gamma isoform X1 [K08526]
* Rara (110304400): retinoic acid receptor alpha isoform X1 [K08527]
* Rarb (110309199): retinoic acid receptor beta isoform X2 [K08528]
* Pparg (110295901): peroxisome proliferator-activated receptor gamma isoform X1 [K08530]
* Esr1 (110303039): estrogen receptor isoform X1 [K08550]
* Esr2 (110307047): estrogen receptor beta isoform X1 [K08551]
* Ar (110286861): androgen receptor [K08557]
* Birc5 (110305684): baculoviral IAP repeat-containing protein 5 [K08731]
* Ralgds (110286147): ral guanine nucleotide dissociation stimulator isoform X6 [K08732]
* Appl1 (110309157): DCC-interacting protein 13-alpha [K08733]
* Mlh1 (110301878): DNA mismatch repair protein Mlh1 isoform X1 [K08734]
* Msh2 (110312708): DNA mismatch repair protein MSH2 [K08735]
* Msh3 (110308223): DNA mismatch repair protein MSH3 [K08736]
* Msh6 (110284330): DNA mismatch repair protein MSH6 [K08737]
* Cycs (110296815): cytochrome c [K08738]
* 110303728: cytochrome c [K08738]
* 110309371: cytochrome c [K08738]
* Ralbp1 (110283823): ralA-binding protein 1 [K08773]
* Tgfa (110295684): protransforming growth factor alpha [K08774]
* Brca2 (110294557): breast cancer type 2 susceptibility protein [K08775]
* Dapk2 (110301682): death-associated protein kinase 2 [K08803; EC 2.7.11.1]
* Dapk3 (110303111): death-associated protein kinase 3 isoform X1 [K08803; EC 2.7.11.1]
* Dapk1 (110307645): death-associated protein kinase 1 isoform X1 [K08803; EC 2.7.11.1]
* Pim2 (110286830): serine/threonine-protein kinase pim-2 [K08806; EC 2.7.11.1]
* Araf (110287540): serine/threonine-protein kinase A-Raf isoform X1 [K08845; EC 2.7.11.1]
* Bcr (110302878): breakpoint cluster region protein [K08878; EC 2.7.11.1]
* Cebpa (110298970): CCAAT/enhancer-binding protein alpha [K09055]
* Hey1 (110291303): hairy/enhancer-of-split related with YRPW motif protein 1 [K09091]
* Heyl (110293246): hairy/enhancer-of-split related with YRPW motif-like protein [K09091]
* Hey2 (110303306): hairy/enhancer-of-split related with YRPW motif protein 2 [K09091]
* Epas1 (110312404): endothelial PAS domain-containing protein 1 [K09095]
* Arnt (110290783): aryl hydrocarbon receptor nuclear translocator isoform X1 [K09097]
* Ncoa1 (110306510): nuclear receptor coactivator 1 isoform X1 [K09101; EC 2.3.1.48]
* Ccdc6 (110303662): coiled-coil domain-containing protein 6 [K09288]
* Ncoa4 (110309189): nuclear receptor coactivator 4 [K09289]
* Tpm3 (110290600): tropomyosin alpha-3 chain isoform X1 [K09290]
* Tpr (110288454): nucleoprotein TPR [K09291]
* Tfg (110311646): protein TFG [K09292]
* Pax8 (110288541): paired box protein Pax-8 isoform X2 [K09293]
* Nkx3-1 (110309320): homeobox protein Nkx-3.1 [K09348]
* E2f2 (110293508): transcription factor E2F2 isoform X1 [K09389]
* Spi1 (110289690): transcription factor PU.1 isoform X2 [K09438]
* Mitf (110296033): microphthalmia-associated transcription factor isoform X5 [K09455]
* Hsp90b1 (110302810): endoplasmin [K09487]
* Egln2 (110299462): egl nine homolog 2 isoform X1 [K09592; EC 1.14.11.29]
* Egln1 (110300648): egl nine homolog 1 [K09592; EC 1.14.11.29]
* Egln3 (110307114): egl nine homolog 3 [K09592; EC 1.14.11.29]
* Agt (110299606): angiotensinogen isoform X1 [K09821]
* Traf4 (110305822): TNF receptor-associated factor 4 [K09848]
* Traf5 (110296886): TNF receptor-associated factor 5 [K09849]
* Rassf1 (110301468): ras association domain-containing protein 1 isoform X2 [K09850]
* Cxcl12 (110296032): stromal cell-derived factor 1 isoform X2 [K10031]
* Runx1t1 (110292200): CBFA2/RNUX1 translocation partner 1 [K10053]
* Pml (110301964): protein PML isoform X1 [K10054; EC 2.3.2.-]
* Zbtb16 (110301499): zinc finger and BTB domain-containing protein 16 [K10055]
* Jup (110305003): junction plakoglobin [K10056]
* Pmaip1 (110285029): phorbol-12-myristate-13-acetate-induced protein 1 [K10131]
* Bbc3 (110297909): bcl-2-binding component 3 isoform X1 [K10132]
* Ddb2 (110290093): DNA damage-binding protein 2 isoform X1 [K10140]
* Ccnd2 (110296334): G1/S-specific cyclin-D2 [K10151]
* Ccnd3 (110312516): G1/S-specific cyclin-D3 [K10152]
* Keap1 (110301406): kelch-like ECH-associated protein 1 [K10456]
* Zbtb17 (110292743): zinc finger and BTB domain-containing protein 17 [K10500]
* Ptch2 (110292729): protein patched homolog 2 isoform X1 [K11101]
* Tert (110307847): telomerase reverse transcriptase isoform X2 [K11126; EC 2.7.7.49]
* Jak1 (110292243): tyrosine-protein kinase JAK1 [K11217; EC 2.7.10.2]
* Jak3 (110299617): tyrosine-protein kinase JAK3 [K11218; EC 2.7.10.2]
* Stat1 (110304843): signal transducer and activator of transcription 1-alpha/beta isoform X1 [K11220]
* Stat2 (110302854): signal transducer and activator of transcription 2 isoform X1 [K11221]
* Stat4 (110293862): signal transducer and activator of transcription 4 [K11222]
* 110304461: signal transducer and activator of transcription 5A [K11223]
* Stat5b (110306026): signal transducer and activator of transcription 5B [K11224]
* Stat6 (110303914): signal transducer and activator of transcription 6 [K11225]
* Ncoa3 (110311955): nuclear receptor coactivator 3 isoform X1 [K11256; EC 2.3.1.48]
* 110288090: prostaglandin-endoperoxide synthase 2 [K11987; EC 1.14.99.1]
* 110288092: prostaglandin-endoperoxide synthase 2 [K11987; EC 1.14.99.1]
* 110288093: prostaglandin-endoperoxide synthase 2 [K11987; EC 1.14.99.1]
* 110292340: prostaglandin-endoperoxide synthase 2 [K11987; EC 1.14.99.1]
* Shh (110294612): sonic hedgehog protein isoform X1 [K11988]
* Arhgef1 (110297443): rho guanine nucleotide exchange factor 1 isoform X3 [K12330]
* Arhgef11 (110290678): rho guanine nucleotide exchange factor 11 isoform X1 [K12331]
* Rasgrp2 (110285321): RAS guanyl-releasing protein 2 [K12361]
* Rasgrp3 (110312642): ras guanyl-releasing protein 3 isoform X1 [K12362]
* Rasgrp4 (110298815): RAS guanyl-releasing protein 4 isoform X1 [K12363]
* Nos2 (110304621): nitric oxide synthase, inducible [K13241; EC 1.14.13.39]
* Tgfb1 (110298438): transforming growth factor beta-1 proprotein [K13375]
* Tgfb2 (110292955): transforming growth factor beta-2 proprotein isoform X1 [K13376]
* Tgfb3 (110306834): transforming growth factor beta-3 proprotein [K13377]
* Igf2 (110298427): insulin-like growth factor II isoform X1 [K13769]
* Bak1 (110283660): bcl-2 homologous antagonist/killer [K14021]
* Eml4 (110284386): echinoderm microtubule-associated protein-like 4 isoform X1 [K15420]
* Arnt2 (110298280): aryl hydrocarbon receptor nuclear translocator 2 [K15589]
* Birc2 (110301861): baculoviral IAP repeat-containing protein 2 [K16060]
* 110302303: baculoviral IAP repeat-containing protein 3 [K16060]
* Birc7 (110290468): baculoviral IAP repeat-containing protein 7 [K16061]
* Bcl2l11 (110289380): Bcl-2-like protein 11 [K16341]
* Edn1 (110308576): endothelin-1 [K16366]
* Gli1 (110303011): zinc finger protein GLI1 [K16797]
* Gli2 (110297010): zinc finger protein GLI2 [K16798]
* Vegfb (110285510): vascular endothelial growth factor B isoform X1 [K16858]
* Pgf (110307029): placenta growth factor [K16859]
* Pdgfb (110310626): platelet-derived growth factor subunit B isoform X1 [K17386]
* Rock2 (110306686): rho-associated protein kinase 2 isoform X2 [K17388; EC 2.7.11.39]
* E2f1 (110289983): transcription factor E2F1 [K17454]
* Fgf1 (110284837): fibroblast growth factor 1 isoform X1 [K18496]
* Fgf2 (110291557): fibroblast growth factor 2 [K18497]
* Kif7 (110298102): kinesin-like protein KIF7 isoform X1 [K18806]
* Plekhg5 (110292802): pleckstrin homology domain-containing family G member 5 [K19464]
* Prkcb (110297826): protein kinase C beta type isoform X1 [K19662; EC 2.7.11.13]
* Prkcg (110297763): protein kinase C gamma type [K19663; EC 2.7.11.13]
* Notch2 (110290735): neurogenic locus notch homolog protein 2 isoform X1 [K20994]
* Notch3 (110312607): neurogenic locus notch homolog protein 3 [K20995]
* Notch4 (110312347): neurogenic locus notch homolog protein 4 isoform X1 [K20996]
* Bmp2 (110289488): bone morphogenetic protein 2 [K21283]
* Jag2 (110306919): jagged-2 [K21635]
* Txnrd3 (110296407): thioredoxin reductase 3 [K22182; EC 1.8.1.9]
* Txnrd1 (110303865): thioredoxin reductase 1, cytoplasmic isoform X3 [K22182; EC 1.8.1.9]
* Txnrd2 (110311240): thioredoxin reductase 2, mitochondrial [K22182; EC 1.8.1.9]
* Fgf23 (110297028): fibroblast growth factor 23 [K22428]
* Fgf21 (110299358): fibroblast growth factor 21 [K22429]
* Fgf19 (110299450): fibroblast growth factor 19 [K22603]
* Smad3 (110301346): mothers against decapentaplegic homolog 3 [K23605]
* 110285868: glutathione S-transferase P [K23790; EC 2.5.1.18]

This pathway is Pathways in cancer - Mus caroli (Ryukyu mouse).
KEGG pathway mcal05200
